Organism: Rattus norvegicus

Ligands in cell-cell communication lists:
- Il13 (Interleukin-13): listed by ConnectomeDB2025; inferred from the human pair; PMID 11278629
- Il4 (Interleukin-4): listed by ConnectomeDB2025; inferred from the human pair; PMID 23103943

Receptor: Il13ra1